Organism: Hymenobacter actinosclerus. Proteins placed by automatic annotation (unreviewed entries).

Member: glucuronate isomerase (EC 5.3.1.12). Genes: uxaC (SAMN04487998_2119, A0A1I0F478)
  D-glucuronate = D-fructuronate [RHEA:13049]
  aldehydo-D-galacturonate = keto-D-tagaturonate [RHEA:27702]

Pathway: pentose and glucuronate interconversion (carbohydrate metabolism) in Hymenobacter actinosclerus.
